Organism: Vaccinium macrocarpon
Source: MapMan bin assignment (PLAZA 5.0)

Genes assigned to this bin (1):
- vmacro17655

MapMan bin: Polyamine metabolism > putrescine biosynthesis > plastidial/nuclear pathway > agmatine iminohydrolase
Identifier: 8.1.1.2
Parent bin: Polyamine metabolism > putrescine biosynthesis > plastidial/nuclear pathway
